# Cell cycle organisation > DNA replication > preinitiation > MCM replicative DNA helicase complex > associated component ETG1

Organism: Allium sativum
Source: MapMan bin assignment (PLAZA 5.0)

Genes assigned to this bin (1):
- Asa1G03227

Identifier: 13.2.1.2.7
Parent bin: Cell cycle organisation > DNA replication > preinitiation > MCM replicative DNA helicase complex
